Tetrahydrofolate interconversion in Allacma fusca

Class: One-carbon metabolism. Proteins placed by automatic annotation (unreviewed entries).

Member: methylenetetrahydrofolate reductase (NADPH) (EC 1.5.1.53); methylenetetrahydrofolate reductase [NAD(P)H] (EC 1.5.1.20). Genes: AFUS01_LOCUS38465 (A0A8J2LAJ1)
  (6S)-5-methyl-5,6,7,8-tetrahydrofolate + NADP(+) = (6R)-5,10-methylene-5,6,7,8-tetrahydrofolate + NADPH + H(+) [RHEA:19817]
